Vesicle trafficking > multi-pathway trafficking regulation > target membrane fusion > SNARE membrane fusion complexes > non-SNARE-type phytolongin
Zea mays, MapMan bin assignment (MapMan store resource 537)

Identifier: 22.5.3.1.6
Parent bin: Vesicle trafficking > multi-pathway trafficking regulation > target membrane fusion > SNARE membrane fusion complexes

Genes assigned to this bin (1):
- LOC100193121 (uncharacterized LOC100193121)
